Chorismate biosynthesis in Phyllobacterium sophorae

Class: Metabolic intermediate biosynthesis. Proteins placed by automatic annotation (unreviewed entries).

Sub-pathway: chorismate from D-erythrose 4-phosphate and phosphoenolpyruvate
Step 2 of 7: 3-dehydroquinate synthase (EC 4.2.3.4). Genes: aroB (CU103_26105, A0A2P7AYC9)
  7-phospho-2-dehydro-3-deoxy-D-arabino-heptonate = 3-dehydroquinate + phosphate [RHEA:21968]
Step 3 of 7: 3-dehydroquinate dehydratase (EC 4.2.1.10). Genes: aroQ (CU103_24450, A0A2P7B3S3), aroQ (CU103_20015, A0A2P7B702), aroQ (CU103_07015, A0A2P7BIL9)
  3-dehydroquinate = 3-dehydroshikimate + H2O [RHEA:21096]
Step 4 of 7: shikimate dehydrogenase (NADP(+)) (EC 1.1.1.25). Genes: aroE (CU103_24460, A0A2P7B3V1), aroE (CU103_01730, A0A2P7BL02)
  shikimate + NADP(+) = 3-dehydroshikimate + NADPH + H(+) [RHEA:17737]
Step 5 of 7: shikimate kinase (EC 2.7.1.71). Genes: aroK (CU103_26110, A0A2P7AY38)
  shikimate + ATP = 3-phosphoshikimate + ADP + H(+) [RHEA:13121]
Step 6 of 7: 3-phosphoshikimate 1-carboxyvinyltransferase (EC 2.5.1.19). Genes: aroA (CU103_02275, A0A2P7BM71)
  3-phosphoshikimate + phosphoenolpyruvate = 5-O-(1-carboxyvinyl)-3-phosphoshikimate + phosphate [RHEA:21256]
Step 7 of 7: chorismate synthase (EC 4.2.3.5). Genes: aroC (CU103_23205, A0A2P7B495)
  5-O-(1-carboxyvinyl)-3-phosphoshikimate = chorismate + phosphate [RHEA:21020]
